# RNA processing > mRNA silencing > transacting siRNA pathway

Organism: Ceratophyllum demersum
Source: MapMan bin assignment (PLAZA 5.0)

RNA processing > mRNA silencing > transacting siRNA pathway > ssRNA polymerase (RDR6) (1):
CDE04G0917

RNA processing > mRNA silencing > transacting siRNA pathway > regulatory protein (CLSY3/4) (1):
CDE11G0668

RNA processing > mRNA silencing > transacting siRNA pathway > DRB4-DRB7.1 dsRNA-binding regulator complex (2):
CDE08G0493, CDE10G0073

Identifier: 16.9.1
Parent bin: RNA processing > mRNA silencing
Child terms with annotated genes: RNA processing > mRNA silencing > transacting siRNA pathway > ssRNA polymerase (RDR6) (1); RNA processing > mRNA silencing > transacting siRNA pathway > regulatory protein (CLSY3/4) (1); RNA processing > mRNA silencing > transacting siRNA pathway > DRB4-DRB7.1 dsRNA-binding regulator complex (2)
